Acarbose and validamycin biosynthesis - Cognatishimia activa
KEGG pathway cact00525
Organism: Cognatishimia activa (Prokaryotes > Bacteria > Alphaproteobacteria > Cognatishimia)
The steps and any description are KEGG's general ones. This genome's genes are matched to them by orthology.
Class: Metabolism > Biosynthesis of other secondary metabolites

Reactions
D-Glucose 1-phosphate => dTDP-glucose. dTTP + D-Glucose 1-phosphate <=> Diphosphate + dTDP-glucose (R02328, EC 2.7.7.24). Catalysed by glucose-1-phosphate thymidylyltransferase: rfbA (HZ995_11995).
dTDP-glucose => dTDP-4-oxo-6-deoxy-D-glucose. dTDP-glucose <=> dTDP-4-oxo-6-deoxy-D-glucose + H2O (R06513, EC 4.2.1.46). Catalysed by dTDP-glucose 4,6-dehydratase: rfbB (HZ995_11975).

Compounds on the reference map, across all species
D-Glucose 1-phosphate; dTDP-glucose; dTDP-4-amino-4,6-dideoxy-D-glucose; Acarbose; dTDP-4-oxo-6-deoxy-D-glucose; Validamycin A; 2-epi-5-epi-Valiolone; 2-epi-5-epi-Valiolone 7-phosphate; 5-epi-Valiolone 7-phosphate; 5-epi-Valiolone; 2-Keto-5-epi-valiolone; Valienone; Valienone 7-phosphate; Salbostatin; Cetoniacytone A; Validoxylamine A; alpha-D-Sedoheptulopyranose 7-phosphate; Acarbose 7IV-phosphate; 5-epi-Valiolol 7-phosphate; 1-epi-Valienol 7-phosphate; 1,7-Diphospho-1-epi-valienol; NDP-1-epi-valienol 7-phosphate; dTDP-acarviose-7-phosphate; 1-epi-Valienol 1-phosphate; NDP-1-epi-valienol; Salbostatin 6'-phosphate; Validamine 7-phosphate; Validone 7-phosphate; Validoxylamine A 7'-phosphate; 2-Amino-5-epi-valiolone; 2-Aminovalienone; Cetoniacytone B; Validamycin B; Valienol 1-phosphate; GDP-valienol; Valienol 7-phosphate

Related pathways
Pentose phosphate pathway; Amino sugar and nucleotide sugar metabolism
